Gut microbiome atlas model msp_0354: Tyrosine metabolism
Organism: unclassified Christensenellaceae-Catabacteriaceae (metagenomic species pangenome msp_0354)
4 reactions.
The model file names no subsystems; reactions are grouped by the subsystem or pathway that their identifiers have in BiGG, VMH, KEGG or MetaCyc, so a group may be only a fragment of its pathway.

- 2,4-Dihydroxyhept-2-enedioate => Pyruvate + 4-Oxobutanoate in the cytosol. rxn01203 (EC 4.1.2.-), no gene assigned.
- ATP + CoA + H+ + 4-Hydroxyphenylacetate => PPi + AMP + 4-Hydroxyphenylacetyl-CoA in the cytosol. 4-Hydroxyphenylacetate:CoA ligase (AMP-forming) (EC 6.2.1.30, 6.2.1.-), no gene assigned.
- H+ + 5-Carboxy-2-oxohept-3-enedioate => CO2 + 2-Hydroxyhepta-2,4-dienedioate in the cytosol. 5-Oxopent-3-ene-1,2,5-tricarboxylate carboxy-lyase (EC 4.1.1.68), no gene assigned.
- 2-Hydroxyhepta-2,4-dienedioate => 2-Oxohept-3-enedioate in the cytosol. rxn02885 (EC 5.3.3.-), no gene assigned.